Fluorobenzoate degradation in Bradyrhizobium sp. S23321
Subsystem of Path2Models BMID000000141556, a genome-scale metabolic model of Bradyrhizobium sp. S23321. It holds 4 reactions and 8 genes.
The model assigns no subsystems; reactions are grouped by the KEGG pathway of their KEGG reaction, so a group may be only a fragment of its pathway. Arrows are two-way because the pipeline did not curate directions.

1. 5-fluoromuconolactone lactonohydrolase (MNXR60664_i), EC 3.1.1.45
   H2O + 5-Fluoromuconolactone <-> 2 H(+) + maleylacetate + fluoride  (intracellular)
   Genes: S23_14310 or S23_46100 or S23_55000 or S23_60670 or S23_69470

2. 4-fluoromuconolactone lactonohydrolase (MNXR60665_i), EC 3.1.1.45
   H2O + 4-Fluoromuconolactone <-> 2 H(+) + maleylacetate + fluoride  (intracellular)
   Genes: S23_14310 or S23_46100 or S23_55000 or S23_60670 or S23_69470

3. 4-fluoromuconolactone lyase (decyclizing) (MNXR44385_i), EC 5.5.1.1
   H(+) + 3-Fluoro-cis,cis-muconate <-> 4-Fluoromuconolactone  (intracellular)
   Genes: S23_66510

4. 3,5-dibromo-4-hydroxybenzamide hydro-lyase (nitrile-forming) (MNXR44219_i), EC 4.2.1.84
   H2O + 3,5-dibromo-4-oxidobenzonitrile(1-) <-> 3,5-Dibromo-4-hydroxybenzamide  (intracellular)
   Genes: S23_36770 or S23_36780

Genes: S23_14310, S23_46100, S23_55000, S23_60670, S23_69470, S23_66510, S23_36770, S23_36780